EMBL GEMs Aquimarina longa SW024: Glycerophospholipid metabolism
Organism: Aquimarina longa SW024
98 reactions and 10 genes.
The model file names no subsystems; reactions are grouped by the subsystem or pathway that their identifiers have in BiGG, VMH, KEGG or MetaCyc, so a group may be only a fragment of its pathway.

reaction | equation | compartment | EC | gene rule | PMID
Diacylglycerol kinase (n-C14:1) | 1,2-Diacyl-sn-glycerol (ditetradec-7-enoyl, n-C14:1) + ATP -> ADP + H+ + 1,2-ditetradec-7-enoyl-sn-glycerol 3-phosphate | cytosol | - | - | -
CDP-diacylglycerol synthetase (n-C14:1) | CTP + H+ + 1,2-ditetradec-7-enoyl-sn-glycerol 3-phosphate -> CDP-1,2-ditetradec-7-enoylglycerol + Diphosphate | cytosol | 2.7.7.41 | - | -
Phosphatidylglycerol synthase (n-C14:1) | CDP-1,2-ditetradec-7-enoylglycerol + Glycerol 3-phosphate -> CMP + H+ + Phosphatidylglycerophosphate (ditetradec-7-enoyl, n-C14:1) | cytosol | - | - | -
Phosphatidylserine syntase (n-C14:1) | CDP-1,2-ditetradec-7-enoylglycerol + L-Serine -> CMP + H+ + Phosphatidylserine (ditetradec-7-enoyl, n-C14:1) | cytosol | - | WP_062053558.1 | -
Phosphatidylserine decarboxylase (n-C14:1) | H+ + Phosphatidylserine (ditetradec-7-enoyl, n-C14:1) -> CO2 + Phosphatidylethanolamine (ditetradec-7-enoyl, n-C14:1) | cytosol | - | WP_062059969.1 | -
Diacylglycerol kinase (n-C16:1) | 1,2-Diacyl-sn-glycerol (dihexadec-9-enoyl, n-C16:1) + ATP -> ADP + H+ + 1,2-dihexadec-9-enoyl-sn-glycerol 3-phosphate | cytosol | - | - | -
CDP-diacylglycerol synthetase (n-C16:1) | CTP + H+ + 1,2-dihexadec-9-enoyl-sn-glycerol 3-phosphate -> CDP-1,2-dihexadec-9-enoylglycerol + Diphosphate | cytosol | 2.7.7.41 | WP_062060841.1 | -
Phosphatidylglycerol synthase (n-C16:1) | CDP-1,2-dihexadec-9-enoylglycerol + Glycerol 3-phosphate -> CMP + H+ + Phosphatidylglycerophosphate (dihexadec-9-enoyl, n-C16:1) | cytosol | 2.7.8.5 | - | -
Phosphatidylglycerol phosphate phosphatase (n-C16:1) | H2O + Phosphatidylglycerophosphate (dihexadec-9-enoyl, n-C16:1) -> Phosphatidylglycerol (dihexadec-9-enoyl, n-C16:1) + Phosphate | cytosol | 3.1.3.27 | - | -
Phosphatidylserine syntase (n-C16:1) | CDP-1,2-dihexadec-9-enoylglycerol + L-Serine -> CMP + H+ + Phosphatidylserine (dihexadec-9-enoyl, n-C16:1) | cytosol | 2.7.8.8 | WP_062053558.1 | -
Phosphatidylserine decarboxylase (n-C16:1) | H+ + Phosphatidylserine (dihexadec-9-enoyl, n-C16:1) -> CO2 + Phosphatidylethanolamine (dihexadec-9enoyl, n-C16:1) | cytosol | 4.1.1.65 | WP_062059969.1 | -
Diacylglycerol kinase (n-C18:1) | 1,2-Diacyl-sn-glycerol (dioctadec-11-enoyl, n-C18:1) + ATP -> ADP + H+ + 1,2-dioctadec-11-enoyl-sn-glycerol 3-phosphate | cytosol | - | - | -
CDP-diacylglycerol synthetase (n-C18:1) | CTP + H+ + 1,2-dioctadec-11-enoyl-sn-glycerol 3-phosphate -> CDP-1,2-dioctadec-11-enoylglycerol + Diphosphate | cytosol | 2.7.7.41 | WP_062060841.1 | -
Phosphatidylglycerol synthase (n-C18:1) | CDP-1,2-dioctadec-11-enoylglycerol + Glycerol 3-phosphate -> CMP + H+ + Phosphatidylglycerophosphate (dioctadec-11-enoyl, n-C18:1) | cytosol | 2.7.8.5 | - | -
Phosphatidylglycerol phosphate phosphatase (n-C18:1) | H2O + Phosphatidylglycerophosphate (dioctadec-11-enoyl, n-C18:1) -> Phosphatidylglycerol (dioctadec-11-enoyl, n-C18:1) + Phosphate | cytosol | 3.1.3.27 | - | -
Phosphatidylserine syntase (n-C18:1) | CDP-1,2-dioctadec-11-enoylglycerol + L-Serine -> CMP + H+ + Phosphatidylserine (dioctadec-11-enoyl, n-C18:1) | cytosol | 2.7.8.8 | WP_062053558.1 | -
Phosphatidylserine decarboxylase (n-C18:1) | H+ + Phosphatidylserine (dioctadec-11-enoyl, n-C18:1) -> CO2 + Phosphatidylethanolamine (dioctadec-11-enoyl, n-C18:1) | cytosol | 4.1.1.65 | WP_062059969.1 | -
Glycerophosphodiester phosphodiesterase (Glycerophosphoglycerol) | Glycerophosphoglycerol + H2O -> Glycerol + Glycerol 3-phosphate + H+ | cytosol | 3.1.4.46 | WP_062062606.1 or WP_082422634.1 | -
Glycerol-3-phosphate acyltransferase (C12:0) | Dodecanoyl-ACP (n-C12:0ACP) + Glycerol 3-phosphate -> 1-dodecanoyl-sn-glycerol 3-phosphate + Acyl carrier protein | cytosol | 2.3.1.15 | - | -
1-tetradecanoyl-sn-glycerol 3-phosphate O-acyltransferase (n-C12:0) | 1-dodecanoyl-sn-glycerol 3-phosphate + Dodecanoyl-ACP (n-C12:0ACP) -> Acyl carrier protein + 1,2-didodecanoyl-sn-glycerol 3-phosphate | cytosol | 2.3.1.51 | WP_062057268.1 | -
CDP-diacylglycerol synthetase (n-C12:0) | CTP + H+ + 1,2-didodecanoyl-sn-glycerol 3-phosphate -> CDP-1,2-didodecanoylglycerol + Diphosphate | cytosol | 2.7.7.41 | WP_062060841.1 | -
Phosphatidylglycerol synthase (n-C12:0) | CDP-1,2-didodecanoylglycerol + Glycerol 3-phosphate -> CMP + H+ + Phosphatidylglycerophosphate (didodecanoyl, n-C12:0) | cytosol | 2.7.8.5 | - | -
Phosphatidylglycerol phosphate phosphatase (n-C14:0) | H2O + Phosphatidylglycerophosphate (didodecanoyl, n-C12:0) -> Phosphatidylglycerol (didodecanoyl, n-C12:0) + Phosphate | cytosol | 3.1.3.27 | - | -
Phosphatidylserine syntase (n-C12:0) | CDP-1,2-didodecanoylglycerol + L-Serine -> CMP + H+ + Phosphatidylserine (didodecanoyl, n-C12:0) | cytosol | 2.7.8.8 | WP_062053558.1 | -
Phosphatidylserine decarboxylase (n-C12:0) | H+ + Phosphatidylserine (didodecanoyl, n-C12:0) -> CO2 + Phosphatidylethanolamine (didodecanoyl, n-C12:0) | cytosol | 4.1.1.65 | WP_062059969.1 | -
Glycerol-3-phosphate acyltransferase (C14:0) | Glycerol 3-phosphate + Myristoyl-ACP (n-C14:0ACP) -> 1-tetradecanoyl-sn-glycerol 3-phosphate + Acyl carrier protein | cytosol | 2.3.1.15 | - | -
1-tetradecanoyl-sn-glycerol 3-phosphate O-acyltransferase (n-C14:0) | 1-tetradecanoyl-sn-glycerol 3-phosphate + Myristoyl-ACP (n-C14:0ACP) -> Acyl carrier protein + 1,2-ditetradecanoyl-sn-glycerol 3-phosphate | cytosol | 2.3.1.51 | WP_062057268.1 | -
CDP-diacylglycerol synthetase (n-C14:0) | CTP + H+ + 1,2-ditetradecanoyl-sn-glycerol 3-phosphate -> CDP-1,2-ditetradecanoylglycerol + Diphosphate | cytosol | 2.7.7.41 | WP_062060841.1 | -
Phosphatidylglycerol synthase (n-C14:0) | CDP-1,2-ditetradecanoylglycerol + Glycerol 3-phosphate -> CMP + H+ + Phosphatidylglycerophosphate (ditetradecanoyl, n-C14:0) | cytosol | - | - | -
Phosphatidylglycerol phosphate phosphatase (n-C14:0) | H2O + Phosphatidylglycerophosphate (ditetradecanoyl, n-C14:0) -> Phosphatidylglycerol (ditetradecanoyl, n-C14:0) + Phosphate | cytosol | - | - | -
Phosphatidylserine syntase (n-C14:0) | CDP-1,2-ditetradecanoylglycerol + L-Serine -> CMP + H+ + Phosphatidylserine (ditetradecanoyl, n-C14:0) | cytosol | - | WP_062053558.1 | -
Phosphatidylserine decarboxylase (n-C14:0) | H+ + Phosphatidylserine (ditetradecanoyl, n-C14:0) -> CO2 + Phosphatidylethanolamine (ditetradecanoyl, n-C14:0) | cytosol | - | WP_062059969.1 | -
Glycerol-3-phosphate acyltransferase (C14:1) | Glycerol 3-phosphate + Cis-tetradec-7-enoyl-[acyl-carrier protein] (n-C14:1) -> 1-tetradec-7-enoyl-sn-glycerol 3-phosphate + Acyl carrier protein | cytosol | 2.3.1.15 | - | -
1-tetradec-7-enoyl-sn-glycerol 3-phosphate O-acyltransferase (n-C14:1) | 1-tetradec-7-enoyl-sn-glycerol 3-phosphate + Cis-tetradec-7-enoyl-[acyl-carrier protein] (n-C14:1) -> Acyl carrier protein + 1,2-ditetradec-7-enoyl-sn-glycerol 3-phosphate | cytosol | 2.3.1.51 | - | -
Glycerol-3-phosphate acyltransferase (C16:0) | Glycerol 3-phosphate + Palmitoyl-ACP (n-C16:0ACP) -> 1-hexadecanoyl-sn-glycerol 3-phosphate + Acyl carrier protein | cytosol | 2.3.1.15 | - | -
1-hexadecanoyl-sn-glycerol 3-phosphate O-acyltransferase (n-C16:0) | 1-hexadecanoyl-sn-glycerol 3-phosphate + Palmitoyl-ACP (n-C16:0ACP) -> Acyl carrier protein + 1,2-dihexadecanoyl-sn-glycerol 3-phosphate | cytosol | 2.3.1.51 | WP_062057268.1 or WP_062057516.1 | -
CDP-diacylglycerol synthetase (n-C16:0) | CTP + H+ + 1,2-dihexadecanoyl-sn-glycerol 3-phosphate -> CDP-1,2-dihexadecanoylglycerol + Diphosphate | cytosol | 2.7.7.41 | WP_062060841.1 | -
Phosphatidylglycerol synthase (n-C16:0) | CDP-1,2-dihexadecanoylglycerol + Glycerol 3-phosphate -> CMP + H+ + Phosphatidylglycerophosphate (dihexadecanoyl, n-C16:0) | cytosol | 2.7.8.5 | - | -
Phosphatidylglycerol phosphate phosphatase (n-C16:0) | H2O + Phosphatidylglycerophosphate (dihexadecanoyl, n-C16:0) -> Phosphatidylglycerol (dihexadecanoyl, n-C16:0) + Phosphate | cytosol | 3.1.3.27 | - | -
Phosphatidylserine syntase (n-C16:0) | CDP-1,2-dihexadecanoylglycerol + L-Serine -> CMP + H+ + Phosphatidylserine (dihexadecanoyl, n-C16:0) | cytosol | 2.7.8.8 | WP_062053558.1 | -
Phosphatidylserine decarboxylase (n-C16:0) | H+ + Phosphatidylserine (dihexadecanoyl, n-C16:0) -> CO2 + Phosphatidylethanolamine (dihexadecanoyl, n-C16:0) | cytosol | 4.1.1.65 | WP_062059969.1 | -
Glycerol-3-phosphate acyltransferase (C16:1) | Glycerol 3-phosphate + Cis-hexadec-9-enoyl-[acyl-carrier protein] (n-C16:1) -> 1-hexadec-9-enoyl-sn-glycerol 3-phosphate + Acyl carrier protein | cytosol | 2.3.1.15 | - | -
1-hexadec-7-enoyl-sn-glycerol 3-phosphate O-acyltransferase (n-C16:1) | 1-hexadec-9-enoyl-sn-glycerol 3-phosphate + Cis-hexadec-9-enoyl-[acyl-carrier protein] (n-C16:1) -> Acyl carrier protein + 1,2-dihexadec-9-enoyl-sn-glycerol 3-phosphate | cytosol | 2.3.1.51 | WP_062057268.1 | -
Glycerol-3-phosphate acyltransferase (C18:0) | Glycerol 3-phosphate + Octadecanoyl-ACP (n-C18:0ACP) -> 1-octadecanoyl-sn-glycerol 3-phosphate + Acyl carrier protein | cytosol | 2.3.1.15 | - | -
1-octadecanoyl-sn-glycerol 3-phosphate O-acyltransferase (n-C18:0) | 1-octadecanoyl-sn-glycerol 3-phosphate + Octadecanoyl-ACP (n-C18:0ACP) -> Acyl carrier protein + 1,2-dioctadecanoyl-sn-glycerol 3-phosphate | cytosol | 2.3.1.51 | WP_062057268.1 | -
CDP-diacylglycerol synthetase (n-C18:0) | CTP + H+ + 1,2-dioctadecanoyl-sn-glycerol 3-phosphate -> CDP-1,2-dioctadecanoylglycerol + Diphosphate | cytosol | 2.7.7.41 | WP_062060841.1 | -
Phosphatidylglycerol synthase (n-C18:0) | CDP-1,2-dioctadecanoylglycerol + Glycerol 3-phosphate -> CMP + H+ + Phosphatidylglycerophosphate (dioctadecanoyl, n-C18:0) | cytosol | 2.7.8.5 | - | -
Phosphatidylglycerol phosphate phosphatase (n-C18:0) | H2O + Phosphatidylglycerophosphate (dioctadecanoyl, n-C18:0) -> Phosphatidylglycerol (dioctadecanoyl, n-C18:0) + Phosphate | cytosol | 3.1.3.27 | - | -
Phosphatidylserine syntase (n-C18:0) | CDP-1,2-dioctadecanoylglycerol + L-Serine -> CMP + H+ + Phosphatidylserine (dioctadecanoyl, n-C18:0) | cytosol | 2.7.8.8 | WP_062053558.1 | -
Phosphatidylserine decarboxylase (n-C18:0) | H+ + Phosphatidylserine (dioctadecanoyl, n-C18:0) -> CO2 + Phosphatidylethanolamine (dioctadecanoyl, n-C18:0) | cytosol | 4.1.1.65 | WP_062059969.1 | -
Glycerol-3-phosphate acyltransferase (C18:1) | Glycerol 3-phosphate + Cis-octadec-11-enoyl-[acyl-carrier protein] (n-C18:1) -> 1-octadec-11-enoyl-sn-glycerol 3-phosphate + Acyl carrier protein | cytosol | 2.3.1.15 | - | -
1-octadec-7-enoyl-sn-glycerol 3-phosphate O-acyltransferase (n-C18:1) | 1-octadec-11-enoyl-sn-glycerol 3-phosphate + Cis-octadec-11-enoyl-[acyl-carrier protein] (n-C18:1) -> Acyl carrier protein + 1,2-dioctadec-11-enoyl-sn-glycerol 3-phosphate | cytosol | 2.3.1.51 | WP_062057268.1 | -
Glycerol-3-phosphate dehydrogenase (NAD) | Glycerol 3-phosphate + NAD+ <-> Dihydroxyacetone phosphate + H+ + NADH | cytosol | 1.1.1.94 | WP_062052800.1 or WP_062055753.1 | -
Lysophospholipase L2 (2-acylglycerophosphoethanolamine, n-C14:1) | 2-Acyl-sn-glycero-3-phosphoethanolamine (n-C14:1) + H2O -> Sn-Glycero-3-phosphoethanolamine + H+ + Tetradecenoate (n-C14:1) | cytosol | - | - | -
Glycerophosphodiester phosphodiesterase (Glycerophosphoethanolamine) | Sn-Glycero-3-phosphoethanolamine + H2O -> Ethanolamine + Glycerol 3-phosphate + H+ | cytosol | 3.1.4.46 | WP_062062606.1 or WP_082422634.1 | -
2-acyl-glycerophospho-glycerol acyltransferase (n-C14:1) | 2-Acyl-sn-glycero-3-phosphoglycerol (n-C14:1) + ATP + Tetradecenoate (n-C14:1) -> AMP + Phosphatidylglycerol (ditetradec-7-enoyl, n-C14:1) + Diphosphate | cytosol | - | - | -
Phosphatidylglycerol phosphate phosphatase (periplasm, n-C14:1) | H2O + Phosphatidylglycerophosphate (ditetradec-7-enoyl, n-C14:1) -> Phosphatidylglycerol (ditetradec-7-enoyl, n-C14:1) + Phosphate | periplasm | - | - | -
Cardiolipin synthase (periplasmic, n-C14:1) | 2 Phosphatidylglycerol (ditetradec-7-enoyl, n-C14:1) <-> Cardiolipin (tetratetradec-7-enoyl, n-C14:1) + Glycerol | periplasm | - | WP_082422423.1 | -
Cardiolipin hydrolase (periplasm, n-C14:1) | Cardiolipin (tetratetradec-7-enoyl, n-C14:1) + H2O -> H+ + 1,2-ditetradec-7-enoyl-sn-glycerol 3-phosphate + Phosphatidylglycerol (ditetradec-7-enoyl, n-C14:1) | periplasm | - | - | -
Phosphatidate phosphatase (periplasmic, n-C14:1) | H2O + 1,2-ditetradec-7-enoyl-sn-glycerol 3-phosphate -> 1,2-Diacyl-sn-glycerol (ditetradec-7-enoyl, n-C14:1) + Phosphate | periplasm | - | - | -
Phospholipase A1 (phosphatidylglycerol, n-C14:1) (periplasm) | H2O + Phosphatidylglycerol (ditetradec-7-enoyl, n-C14:1) -> 2-Acyl-sn-glycero-3-phosphoglycerol (n-C14:1) + H+ + Tetradecenoate (n-C14:1) | periplasm | - | - | -
Cardiolipin synthase (periplasmic, n-C12:0) | 2 Phosphatidylglycerol (didodecanoyl, n-C12:0) <-> Cardiolipin (tetradodecanoyl, n-C12:0) + Glycerol | periplasm | - | WP_082422423.1 | -
Cardiolipin hydrolase (periplasm, n-C12:0) | Cardiolipin (tetradodecanoyl, n-C12:0) + H2O -> H+ + 1,2-didodecanoyl-sn-glycerol 3-phosphate + Phosphatidylglycerol (didodecanoyl, n-C12:0) | periplasm | - | - | -
Phospholipase A2 (phosphatidate, n-C12:0) (periplasm) | H2O + 1,2-didodecanoyl-sn-glycerol 3-phosphate -> 1-dodecanoyl-sn-glycerol 3-phosphate + Dodecanoate (n-C12:0) + H+ | periplasm | 3.1.1.4 | - | -
Lysophospholipase L1 (2-acylglycerophosphotidate, n-C12:0) (periplasm) | 1-dodecanoyl-sn-glycerol 3-phosphate + H2O -> Dodecanoate (n-C12:0) + Glycerol 3-phosphate + H+ | periplasm | 3.1.1.5 | - | -
Cardiolipin synthase (periplasmic, n-C14:0) | 2 Phosphatidylglycerol (ditetradecanoyl, n-C14:0) <-> Cardiolipin (tetratetradecanoyl, n-C14:0) + Glycerol | periplasm | - | WP_082422423.1 | -
Cardiolipin hydrolase (periplasm, n-C14:0) | Cardiolipin (tetratetradecanoyl, n-C14:0) + H2O -> H+ + 1,2-ditetradecanoyl-sn-glycerol 3-phosphate + Phosphatidylglycerol (ditetradecanoyl, n-C14:0) | periplasm | - | - | -
Phospholipase A2 (phosphatidate, n-C14:0) (periplasm) | H2O + 1,2-ditetradecanoyl-sn-glycerol 3-phosphate -> 1-tetradecanoyl-sn-glycerol 3-phosphate + H+ + Tetradecanoate (n-C14:0) | periplasm | 3.1.1.4 | - | -
Lysophospholipase L1 (2-acylglycerophosphotidate, n-C14:0) (periplasm) | 1-tetradecanoyl-sn-glycerol 3-phosphate + H2O -> Glycerol 3-phosphate + H+ + Tetradecanoate (n-C14:0) | periplasm | 3.1.1.5 | - | -
Cardiolipin synthase (periplasmic, n-C16:0) | 2 Phosphatidylglycerol (dihexadecanoyl, n-C16:0) <-> Cardiolipin (tetrahexadecanoyl, n-C16:0) + Glycerol | periplasm | - | WP_082422423.1 | -
Cardiolipin hydrolase (periplasm, n-C16:0) | Cardiolipin (tetrahexadecanoyl, n-C16:0) + H2O -> H+ + 1,2-dihexadecanoyl-sn-glycerol 3-phosphate + Phosphatidylglycerol (dihexadecanoyl, n-C16:0) | periplasm | - | - | -
Phospholipase A2 (phosphatidate, n-C16:0) (periplasm) | H2O + 1,2-dihexadecanoyl-sn-glycerol 3-phosphate -> 1-hexadecanoyl-sn-glycerol 3-phosphate + H+ + Hexadecanoate (n-C16:0) | periplasm | 3.1.1.4 | - | -
Lysophospholipase L1 (2-acylglycerophosphotidate, n-C16:0) (periplasm) | 1-hexadecanoyl-sn-glycerol 3-phosphate + H2O -> Glycerol 3-phosphate + H+ + Hexadecanoate (n-C16:0) | periplasm | 3.1.1.5 | - | -
Cardiolipin synthase (periplasmic, n-C16:1) | 2 Phosphatidylglycerol (dihexadec-9-enoyl, n-C16:1) <-> Cardiolipin (tetrahexadec-9-enoyl, n-C16:1) + Glycerol | periplasm | - | WP_082422423.1 | -
Cardiolipin hydrolase (periplasm, n-C16:1) | Cardiolipin (tetrahexadec-9-enoyl, n-C16:1) + H2O -> H+ + 1,2-dihexadec-9-enoyl-sn-glycerol 3-phosphate + Phosphatidylglycerol (dihexadec-9-enoyl, n-C16:1) | periplasm | - | - | -
Phosphatidate phosphatase (periplasmic, n-C16:1) | H2O + 1,2-dihexadec-9-enoyl-sn-glycerol 3-phosphate -> 1,2-Diacyl-sn-glycerol (dihexadec-9-enoyl, n-C16:1) + Phosphate | periplasm | - | - | -
Phospholipase A2 (phosphatidate, n-C16:1) (periplasm) | H2O + 1,2-dihexadec-9-enoyl-sn-glycerol 3-phosphate -> 1-hexadec-9-enoyl-sn-glycerol 3-phosphate + H+ + Hexadecenoate (n-C16:1) | periplasm | - | - | -
Lysophospholipase L1 (2-acylglycerophosphotidate, n-C16:1) (periplasm) | 1-hexadec-9-enoyl-sn-glycerol 3-phosphate + H2O -> Glycerol 3-phosphate + H+ + Hexadecenoate (n-C16:1) | periplasm | - | - | -
Cardiolipin synthase (periplasmic, n-C18:0) | 2 Phosphatidylglycerol (dioctadecanoyl, n-C18:0) <-> Cardiolipin (tetraoctadecanoyl, n-C18:0) + Glycerol | periplasm | - | WP_082422423.1 | -
Cardiolipin hydrolase (periplasm, n-C18:0) | Cardiolipin (tetraoctadecanoyl, n-C18:0) + H2O -> H+ + 1,2-dioctadecanoyl-sn-glycerol 3-phosphate + Phosphatidylglycerol (dioctadecanoyl, n-C18:0) | periplasm | - | - | -
Phospholipase A2 (phosphatidate, n-C18:0) (periplasm) | H2O + 1,2-dioctadecanoyl-sn-glycerol 3-phosphate -> 1-octadecanoyl-sn-glycerol 3-phosphate + H+ + Octadecanoate (n-C18:0) | periplasm | 3.1.1.4 | - | -
Lysophospholipase L1 (2-acylglycerophosphotidate, n-C18:0) (periplasm) | 1-octadecanoyl-sn-glycerol 3-phosphate + H2O -> Glycerol 3-phosphate + H+ + Octadecanoate (n-C18:0) | periplasm | 3.1.1.5 | - | -
Cardiolipin synthase (periplasmic, n-C18:1) | 2 Phosphatidylglycerol (dioctadec-11-enoyl, n-C18:1) <-> Cardiolipin (tetraoctadec-11-enoyl, n-C18:1) + Glycerol | periplasm | - | WP_082422423.1 | -
Cardiolipin hydrolase (periplasm, n-C18:1) | Cardiolipin (tetraoctadec-11-enoyl, n-C18:1) + H2O -> H+ + 1,2-dioctadec-11-enoyl-sn-glycerol 3-phosphate + Phosphatidylglycerol (dioctadec-11-enoyl, n-C18:1) | periplasm | - | - | -
Phosphatidate phosphatase (periplasmic, n-C18:1) | H2O + 1,2-dioctadec-11-enoyl-sn-glycerol 3-phosphate -> 1,2-Diacyl-sn-glycerol (dioctadec-11-enoyl, n-C18:1) + Phosphate | periplasm | - | - | -
Phospholipase A2 (phosphatidate, n-C18:1) (periplasm) | H2O + 1,2-dioctadec-11-enoyl-sn-glycerol 3-phosphate -> 1-octadec-11-enoyl-sn-glycerol 3-phosphate + H+ + Octadecenoate (n-C18:1) | periplasm | - | - | -
Lysophospholipase L1 (2-acylglycerophosphotidate, n-C18:1) (periplasm) | 1-octadec-11-enoyl-sn-glycerol 3-phosphate + H2O -> Glycerol 3-phosphate + H+ + Octadecenoate (n-C18:1) | periplasm | - | - | -
Phospholipase A1 (phosphatidylethanolamine, n-C14:1) (periplasm) | H2O + Phosphatidylethanolamine (ditetradec-7-enoyl, n-C14:1) -> 2-Acyl-sn-glycero-3-phosphoethanolamine (n-C14:1) + H+ + Tetradecenoate (n-C14:1) | periplasm | - | - | -
Phospholipase A2 (phosphatidylethanolamine, n-C12:0) (periplasm) | H2O + Phosphatidylethanolamine (didodecanoyl, n-C12:0) -> 1-Acyl-sn-glycero-3-phosphoethanolamine (n-C12:0) + Dodecanoate (n-C12:0) + H+ | periplasm | - | - | -
Lysophospholipase L1 (2-acylglycerophosphoethanolamine, n-C12:0) (periplasm) | 1-Acyl-sn-glycero-3-phosphoethanolamine (n-C12:0) + H2O -> Dodecanoate (n-C12:0) + Sn-Glycero-3-phosphoethanolamine + H+ | periplasm | - | - | -
Phospholipase A2 (phosphatidylethanolamine, n-C14:0) (periplasm) | H2O + Phosphatidylethanolamine (ditetradecanoyl, n-C14:0) -> 1-Acyl-sn-glycero-3-phosphoethanolamine (n-C14:0) + H+ + Tetradecanoate (n-C14:0) | periplasm | - | - | -
Lysophospholipase L1 (2-acylglycerophosphoethanolamine, n-C14:0) (periplasm) | 1-Acyl-sn-glycero-3-phosphoethanolamine (n-C14:0) + H2O -> Sn-Glycero-3-phosphoethanolamine + H+ + Tetradecanoate (n-C14:0) | periplasm | - | - | -
Phospholipase A2 (phosphatidylethanolamine, n-C16:0) (periplasm) | H2O + Phosphatidylethanolamine (dihexadecanoyl, n-C16:0) -> 1-Acyl-sn-glycero-3-phosphoethanolamine (n-C16:0) + H+ + Hexadecanoate (n-C16:0) | periplasm | - | - | -
Lysophospholipase L1 (2-acylglycerophosphoethanolamine, n-C16:0) (periplasm) | 1-Acyl-sn-glycero-3-phosphoethanolamine (n-C16:0) + H2O -> Sn-Glycero-3-phosphoethanolamine + H+ + Hexadecanoate (n-C16:0) | periplasm | - | - | -
Phospholipase A2 (phosphatidylethanolamine, n-C16:1) (periplasm) | H2O + Phosphatidylethanolamine (dihexadec-9enoyl, n-C16:1) -> 1-Acyl-sn-glycero-3-phosphoethanolamine (n-C16:1) + H+ + Hexadecenoate (n-C16:1) | periplasm | - | - | -
Lysophospholipase L1 (2-acylglycerophosphoethanolamine, n-C16:1) (periplasm) | 1-Acyl-sn-glycero-3-phosphoethanolamine (n-C16:1) + H2O -> Sn-Glycero-3-phosphoethanolamine + H+ + Hexadecenoate (n-C16:1) | periplasm | - | - | -
Phospholipase A2 (phosphatidylethanolamine, n-C18:0) (periplasm) | H2O + Phosphatidylethanolamine (dioctadecanoyl, n-C18:0) -> 1-Acyl-sn-glycero-3-phosphoethanolamine (n-C18:0) + H+ + Octadecanoate (n-C18:0) | periplasm | - | - | -
Lysophospholipase L1 (2-acylglycerophosphoethanolamine, n-C18:0) (periplasm) | 1-Acyl-sn-glycero-3-phosphoethanolamine (n-C18:0) + H2O -> Sn-Glycero-3-phosphoethanolamine + H+ + Octadecanoate (n-C18:0) | periplasm | - | - | -